CTP biosynthesis via de novo pathway in Priestia filamentosa

Class: Pyrimidine metabolism. Proteins placed by automatic annotation (unreviewed entries).

Sub-pathway: UDP from UMP (UMPK route)
Step 1 of 1: UMP kinase (EC 2.7.4.22). Genes: pyrH (BEH_18060, A0A1X7D737)
  UMP + ATP = UDP + ADP [RHEA:24400]

Sub-pathway: CTP from UDP
Step 2 of 2: CTP synthase (glutamine hydrolyzing) (EC 6.3.4.2). Genes: pyrG (BEH_23550, A0A1X7G8T8)
  UTP + L-glutamine + ATP + H2O = CTP + L-glutamate + ADP + phosphate + 2 H(+) [RHEA:26426]
  L-glutamine + H2O = L-glutamate + NH4(+) [RHEA:15889]
  UTP + NH4(+) + ATP = CTP + ADP + phosphate + 2 H(+) [RHEA:16597]
